Mycolic acid biosynthesis - Seonamhaeicola sp. S2-3
KEGG pathway seon00074
Organism: Seonamhaeicola sp. S2-3 (Prokaryotes > Bacteria > Bacteroidota > Seonamhaeicola)
Genes are placed on KEGG's reference pathway by orthology. The organism may not use every step.
Class: Metabolism > Lipid metabolism

Reactions
* Malonyl-CoA + Acyl-carrier protein => Malonyl-[acyl-carrier protein]. Malonyl-CoA + Acyl-carrier protein <=> CoA + Malonyl-[acyl-carrier protein] (R01626, EC 2.3.1.39). Catalysed by [acyl-carrier-protein] S-malonyltransferase: BWZ22_08715.

Other genes on the map
* BWZ22_06365: acyl carrier protein [K02078]
* BWZ22_14745: acyl carrier protein [K02078]
* BWZ22_07480: acyl-ACP desaturase [K03921; EC 1.14.19.2, 1.14.19.11, 1.14.19.26]
